A KEGG organism pathway
Organism: Comamonas sediminis (Prokaryotes > Bacteria > Betaproteobacteria > Comamonas)
Genes are placed on KEGG's reference pathway by orthology. The organism may not use every step.

Genes:
  ACQYWY_10225: Rne/Rng family ribonuclease [K08300; EC 3.1.26.12]
  eno (ACQYWY_02635): (GenBank) phosphopyruvate hydratase [K01689; EC 4.2.1.11]
  pnp (ACQYWY_08285): (GenBank) polyribonucleotide nucleotidyltransferase [K00962; EC 2.7.7.8]
  ACQYWY_02750: DEAD/DEAH box helicase [K11927; EC 5.6.2.7]
  ACQYWY_11500: DEAD/DEAH box helicase [K11927; EC 5.6.2.7]
  ACQYWY_22210: DEAD/DEAH box helicase [K11927; EC 5.6.2.7]
  rnr (ACQYWY_05900): (GenBank) ribonuclease R [K12573; EC 3.1.13.1]
  recQ (ACQYWY_15700): (GenBank) DNA helicase RecQ [K03654; EC 5.6.2.4]
  rho (ACQYWY_05660): (GenBank) transcription termination factor Rho [K03628]
  groL (ACQYWY_19810): (GenBank) chaperonin GroEL [K04077; EC 5.6.1.7]
  hfq (ACQYWY_01555): (GenBank) RNA chaperone Hfq [K03666]
  ppk2 (ACQYWY_22545): (GenBank) polyphosphate kinase 2 [K22468; EC 2.7.4.34]
  pcnB (ACQYWY_22570): (GenBank) polynucleotide adenylyltransferase PcnB [K00970; EC 2.7.7.19]

The pathway described above: RNA degradation - Comamonas sediminis
KEGG pathway csen03018
Class: Genetic Information Processing > Folding, sorting and degradation

The correct processing, quality control and turnover of cellular RNA molecules are critical to many aspects in the expression of genetic information. In eukaryotes, two major pathways of mRNA decay exist and both pathways are initiated by poly(A) shortening of the mRNA. In the 5' to 3' pathway, this is followed by decapping which then permits the 5' to 3' exonucleolytic degradation of transcripts. In the 3' to 5' pathway, the exosome, a large multisubunit complex, plays a key role. The exosome exists in archaeal cells, too. In bacteria, endoribonuclease E, a key enzyme involved in RNA decay and processing, organizes a protein complex called degradosome. RNase E or R interacts with the phosphate-dependent exoribonuclease polynucleotide phosphorylase, DEAD-box helicases, and additional factors in the RNA-degrading complex.
